EMBL GEMs Spongiibacter tropicus DSM 19543: Glycine, serine, alanine, and threonine metabolism
Organism: Spongiibacter tropicus DSM 19543
3 reactions and 2 genes.
The model file names no subsystems; reactions are grouped by the subsystem or pathway that their identifiers have in BiGG, VMH, KEGG or MetaCyc, so a group may be only a fragment of its pathway.

1. HSDx, EC 1.1.1.3
   L-Homoserine + NAD+ <-> L-Aspartate 4-semialdehyde + H+ + NADH  (cytosol)
   Genes: G411_RS0116745 [WP_022960364_1]

2. L-allo-Threonine Aldolase (THRA2i), EC 4.1.2.5
   L-Allo-threonine -> Acetaldehyde + Glycine  (cytosol)
   Genes: glyA [WP_022958693_1]

3. Threonine aldolase (THRAi), EC 4.1.2.5
   L-Threonine -> Acetaldehyde + Glycine  (cytosol)
   Genes: glyA [WP_022958693_1]

Genes: G411_RS0116745, glyA